Coenzyme F0 biosynthesis in Geodermatophilus pulveris

Class: Cofactor biosynthesis. Proteins placed by automatic annotation (unreviewed entries).

Member: 5-amino-6-(D-ribitylamino)uracil--L-tyrosine 4-hydroxyphenyl transferase (EC 2.5.1.147); 7,8-didemethyl-8-hydroxy-5-deazariboflavin synthase (EC 4.3.1.32). Genes: SAMN06893096_103398 (A0A239DWL4)
  5-amino-6-(D-ribitylamino)uracil + L-tyrosine + S-adenosyl-L-methionine = 5-amino-5-(4-hydroxybenzyl)-6-(D-ribitylimino)-5,6-dihydrouracil + 2-iminoacetate + 5'-deoxyadenosine + L-methionine + H(+) [RHEA:55200]
  5-amino-5-(4-hydroxybenzyl)-6-(D-ribitylimino)-5,6-dihydrouracil + S-adenosyl-L-methionine = 7,8-didemethyl-8-hydroxy-5-deazariboflavin + 5'-deoxyadenosine + L-methionine + NH4(+) + H(+) [RHEA:55204]
